# RNA processing > pre-RNA splicing > U2-type-intron-specific major spliceosome > U1 small nuclear ribonucleoprotein particle (snRNP) > accessory protein activities > pre-mRNA splicing factor (RBM25)

Organism: Marchantia polymorpha
Source: MapMan bin assignment (MapMan store resource 538)

Genes assigned to this bin (1):
- mapoly0148s0032

Identifier: 16.1.1.1.5.1
Parent bin: RNA processing > pre-RNA splicing > U2-type-intron-specific major spliceosome > U1 small nuclear ribonucleoprotein particle (snRNP) > accessory protein activities
